Organism: Mus musculus (translated from human by orthology)
Modification: phosphorylation
Evidence: text mining, prediction, high-throughput screens or automatic expansion of pathway diagrams; not curated as such by hand; the effect may be indirect

Proteins and sites reported downstream:
1. Akt1: Thr308 [NCI-PID; PMID 15843522]; Ser473 [NCI-PID; PMID 15843522]; Tyr474 [NCI-PID; PMID 15843522]
2. Foxo3: Thr32 [REACH, Sparser; PMID 17190839]
3. Gab2: Tyr632 [RLIMS-P; PMID 27025927]
4. Jak3: Tyr820 [Sparser; PMID 35192696]
5. Mapk1: Thr183 [NCI-PID; PMID 15843522]; Tyr185 [NCI-PID; PMID 15843522]
6. Mapk3: Thr203 [NCI-PID; PMID 15843522]; Tyr205 [NCI-PID; PMID 15843522]
7. Mtor: Ser2448 [REACH; PMID 29030115]
8. Nr3c1: Ser243 [Sparser; PMID 31974640]
9. Raf1: Ser338 [REACH; PMID 27742828]
10. Samhd1: Thr634 [REACH, RLIMS-P, Sparser; PMID 26923586]
11. Stat3: Tyr704 [Sparser; PMID 29677473]; Tyr705 [Sparser; PMID 29677473]; Ser727 [Sparser; PMID 29677473]
12. Trim28: Ser473 [Sparser; PMID 27566939]

Upstream protein: Il2
Protein name: Interleukin-2